UMP biosynthesis via salvage pathway in Denitrobaculum tricleocarpae

Class: Pyrimidine metabolism. Proteins placed by automatic annotation (unreviewed entries).

Sub-pathway: UMP from uracil
Step 1 of 1: uracil phosphoribosyltransferase (EC 2.4.2.9). Genes: upp (FKG95_15360, A0A545TPA4)
  UMP + diphosphate = 5-phospho-alpha-D-ribose 1-diphosphate + uracil [RHEA:13017]
